MapMan bin: protein > synthesis > ribosomal protein > prokaryotic > chloroplast > 30S subunit > S9
Species: Physcomitrium patens
Database: MapMan bin assignment (MapMan 3, cosmoss V1.6)
Identifier: 29.2.1.1.1.1.9
Parent bin: protein > synthesis > ribosomal protein > prokaryotic > chloroplast > 30S subunit

Genes assigned to this bin (2):
- Pp1s199_88V6.1
- Pp1s128_49V6.1
